L-lysine biosynthesis IV in Undaria pinnatifida
Subsystem of 16bestgem Undaria pinnatifida, a genome-scale metabolic model of Undaria pinnatifida. It holds 3 reactions and 7 genes.

- L-2-aminoadipate + 2-oxoglutarate ⇌ L-glutamate + 2-oxoadipate in the cytosol. L-2-Aminoadipate:2-oxoglutarate aminotransferase, encoded by UNPIN0548CG0080 and UNPIN0548CG0050.
- H+ + L-glutamate + (S)-2-amino-6-oxohexanoate + NADPH → L-saccharopine + NADP+ + H2O in the cytosol. N6-(L-1,3-Dicarboxypropyl)-L-lysine:NADP+ oxidoreductase, encoded by UNPIN0058CG0070.
- cis-homoaconitate + H2O → (1R,2S)-homoisocitrate in the cytosol. Homoisocitrate hydro-lyase, encoded by UNPIN0156CG0280 and UNPIN2229CG0030 and UNPIN2229CG0010 and UNPIN0156CG0300.